Organism: Pelobacter propionicus DSM 2379, genome GCF_000015045.1 (Thermodesulfobacteriota); 16 of 20 orthologous groups of one pathway present.

- PurF, Glutamine phosphoribosylpyrophosphate amidotransferase (COG0034; EC 2.4.2.14): PPRO_RS05655 (WP_011735078.1, 474 aa)
- PurD, Phosphoribosylamine-glycine ligase (COG0151; EC 6.3.4.13): PPRO_RS12790 (WP_011736449.1, 423 aa)
- PurN, Folate-dependent phosphoribosylglycinamide formyltransferase (COG0299; EC 2.1.2.2): PPRO_RS08830 (WP_011735662.1, 206 aa)
- PurT, Formate-dependent phosphoribosylglycinamide formyltransferase (COG0027; EC 2.1.2.-): PPRO_RS06915 (WP_011735299.1, 394 aa)
- PurL1, Phosphoribosylformylglycinamidine (FGAM) synthase, synthetase domain (COG0046; EC 6.3.5.3): PPRO_RS05625 (WP_011735073.1, 996 aa)
- PurL2, Phosphoribosylformylglycinamidine (FGAM) synthase, glutamine amidotransferase domain (COG0047; EC 6.3.5.3): PPRO_RS05650 (WP_011735077.1, 275 aa)
- PurS, Phosphoribosylformylglycinamidine (FGAM) synthase, PurS subunit (COG1828; EC 6.3.5.3): PPRO_RS05625 (WP_011735073.1, 996 aa)
- PurM, Phosphoribosylaminoimidazole (AIR) synthetase (COG0150; EC 6.3.3.1): PPRO_RS08825 (WP_011735661.1, 350 aa)
- PurE, Phosphoribosylcarboxyaminoimidazole (NCAIR) mutase (COG0041; EC 5.4.99.18): PPRO_RS12780 (WP_011736447.1, 173 aa)
- PurC, Phosphoribosylaminoimidazole-succinocarboxamide (SAICAR) synthase (COG0152; EC 6.3.2.6): PPRO_RS15240 (WP_011736897.1, 296 aa)
- PurB, Adenylosuccinate lyase (COG0015; EC 4.3.2.2): PPRO_RS05615 (WP_011735071.1, 431 aa)
- PurH, Phosphoribosylaminoimidazolecarboxamide formyltransferase (AICAR transformylase) (COG0138; EC 2.1.2.3): PPRO_RS12795 (WP_011736450.1, 521 aa)
- PurA, Adenylosuccinate synthase (COG0104; EC 6.3.4.4): PPRO_RS02540 (WP_011734463.1, 430 aa)
- GuaB, IMP dehydrogenase/GMP reductase (COG0516; EC 1.1.1.205): PPRO_RS09980 (WP_011735885.1, 489 aa)
- GuaA1, GMP synthase, glutamine amidotransferase domain (COG0518; EC 6.3.5.2): PPRO_RS09975 (WP_011735884.1, 520 aa), PPRO_RS14815 (WP_011736819.1, 239 aa)
- GuaA2, GMP synthase, PP-ATPase domain/subunit (COG0519; EC 6.3.5.2): PPRO_RS09975 (WP_011735884.1, 520 aa)
Not found in this genome: PurU (COG0788), PurK (COG0026), PurP (COG1759), PurO (COG3363)

Pathway or system: Purine biosynthesis.
